Protein processing in endoplasmic reticulum - Epargyreus clarus
KEGG pathway eclr04141
Organism: Epargyreus clarus (Eukaryotes > Animals > Insects > Lepidoptera)
Projected from a reference pathway through KEGG orthologs, so not all of it need apply to this organism.
Only part of this genome's gene assignments is listed here.
Class: Genetic Information Processing > Folding, sorting and degradation

Interactions and regulation (reference wiring, genes placed by orthology)
Sec13/Sec31 binds Sec23/Sec24AB/Sec24CD and Sar1.
140748028 [PREB] activates Sar1.
Ero1L activates Pdi group (Pdi, CaBP1, wbl, 140757926 [TXNDC5]).
Svip inhibits Gint3/p47 and Npl4.
Svip binds TER94.
Gint3/p47 binds TER94.
Npl4 binds TER94 and Ufd1-like.
140745355 [EIF2AK3] activates eIF2alpha by phosphorylation.
eIF2alpha activates crc.
wfs1 inhibits Atf6.
Ire1 activates Xbp1.
Ask1 activates hep.
hep activates bsk.

Genes
140752391: dolichyl-diphosphooligosaccharide---protein glycosyltransferase subunit 4 [K00730]
GCS1 (140751306): mannosyl-oligosaccharide glucosidase [K01228; EC 3.2.1.106]
140750197: mannosyl-oligosaccharide alpha-1,2-mannosidase [K01230; EC 3.2.1.113]
SkpA (140751557): S-phase kinase-associated protein 1 [K03094]
eIF2alpha (140756434): translation initiation factor 2 subunit 1 [K03237]
140750781: heat shock protein 68-like [K03283]
Cul1 (140748591): cullin 1 [K03347]
Roc1a (140751956): E3 ubiquitin-protein ligase RBX1 [K03868; EC 2.3.2.32]
crc (140756239): cyclic AMP-dependent transcription factor ATF-4 [K04374]
Ask1 (140749427): mitogen-activated protein kinase kinase kinase 5 [K04426; EC 2.7.11.25]
hep (140746992): mitogen-activated protein kinase kinase 7 [K04431; EC 2.7.12.2]
bsk (140754152): mitogen-activated protein kinase 8/9/10 (c-Jun N-terminal kinase) [K04440; EC 2.7.11.24]
Ubqn (140749303): ubiquilin [K04523]
140749086: ubiquitin-conjugating enzyme E2 J2 [K04554; EC 2.3.2.23]
Tapdelta (140751348): translocon-associated protein subunit delta [K04571]
GCS2alpha (140745909): mannosyl-oligosaccharide alpha-1,3-glucosidase [K05546; EC 3.2.1.207]
eff (140749465): ubiquitin-conjugating enzyme E2 D [K06689; EC 2.3.2.23]
Stt3B (140742717): dolichyl-diphosphooligosaccharide---protein glycosyltransferase [K07151; EC 2.4.99.18]
Stt3A (140747200): dolichyl-diphosphooligosaccharide---protein glycosyltransferase [K07151; EC 2.4.99.18]
140751937: protein transport protein SEC61 subunit gamma and related proteins [K07342]
S2P (140745044): S2P endopeptidase [K07765; EC 3.4.24.85]
Sar1 (140750003): GTP-binding protein SAR1 [K07953; EC 3.6.5.-]
ERp57 (140750359): protein disulfide-isomerase A3 [K08056; EC 5.3.4.1]
Crt (140750706): calreticulin [K08057]
S1P (140743563): membrane-bound transcription factor site-1 protease [K08653; EC 3.4.21.112]
Ire1 (140744412): serine/threonine-protein kinase/endoribonuclease IRE1 [K08852; EC 2.7.11.1, 3.1.26.-]
140745355: eukaryotic translation initiation factor 2-alpha kinase 3 [K08860; EC 2.7.11.1]
Xbp1 (140753420): X box-binding protein 1 [K09027]
Atf6 (140746903): cyclic AMP-dependent transcription factor ATF-6 alpha [K09054]
Sec61beta (140747761): protein transport protein SEC61 subunit beta [K09481]
Gp93 (140750952): heat shock protein 90kDa beta [K09487]
Hsc70-3 (140747016): endoplasmic reticulum chaperone BiP [K09490; EC 5.6.1.10]
Droj2 (140750379): DnaJ homolog subfamily A member 1 [K09502]
DnaJ-1 (140747744): DnaJ homolog subfamily A member 2 [K09503]
DnaJ-5 (140756116): DnaJ homolog subfamily B member 1 [K09507]
shv (140748091): DnaJ homolog subfamily B member 11 [K09517]
140753263: DnaJ homolog subfamily C member 1 [K09521]
P58IPK (140747135): DnaJ homolog subfamily C member 3 [K09523]
Csp (140747500): DnaJ homolog subfamily C member 5 [K09525]
140749944: DnaJ homolog subfamily C member 10 [K09530; EC 1.8.4.-]
Sec63 (140750562): translocation protein SEC63 [K09540]
140752439: BCL2-associated athanogene 2 [K09556]
STUB1 (140744186): STIP1 homology and U-box containing protein 1 [K09561; EC 2.3.2.27]
140746058: hsp70-interacting protein [K09562]
Pdi (140756241): protein disulfide-isomerase A1 [K09580; EC 5.3.4.1]
CaBP1 (140755569): protein disulfide-isomerase A6 [K09584; EC 5.3.4.1]
wbl (140746163): endoplasmic reticulum protein 29 [K09586]
ergic53 (140748802): lectin, mannose-binding 1 [K10080]
140746336: lectin, mannose-binding 2 [K10082]
Edem1 (140751888): ER degradation enhancer, mannosidase alpha-like 2 [K10085]
Edem2 (140743258): ER degradation enhancer, mannosidase alpha-like 3 [K10086]
Ube2g1 (140746319): ubiquitin-conjugating enzyme E2 G1 [K10575; EC 2.3.2.23]
Ube4B (140754090): ubiquitin conjugation factor E4 B [K10597; EC 2.3.2.27]
sip3 (140742785): E3 ubiquitin-protein ligase synoviolin [K10601; EC 2.3.2.27]
140752329: E3 ubiquitin-protein ligase AMFR [K10636; EC 2.3.2.36]
140756248: E3 ubiquitin-protein ligase MARCH6 [K10661; EC 2.3.2.27]
140753567: E3 ubiquitin-protein ligase RNF5/185 [K10666; EC 2.3.2.27]
Rad23 (140753223): UV excision repair protein RAD23 [K10839]
Ero1L (140753134): ERO1-like protein alpha [K10950; EC 1.8.4.-]
Sec61alpha (140750749): protein transport protein SEC61 subunit alpha [K10956]
Der-1 (140756764): Derlin-1 [K11519]
Uggt (140747365): UDP-glucose:glycoprotein glucosyltransferase [K11718; EC 2.4.1.-]
Trp1 (140757295): translocation protein SEC62 [K12275]
140755560: dolichyl-diphosphooligosaccharide---protein glycosyltransferase subunit 1 (ribophorin I) [K12666]
OstDelta (140755839): dolichyl-diphosphooligosaccharide---protein glycosyltransferase subunit 2 (ribophorin II) [K12667]
Dad1 (140752582): dolichyl-diphosphooligosaccharide---protein glycosyltransferase subunit DAD1/OST2 [K12668]
Ost48 (140753270): dolichyl-diphosphooligosaccharide---protein glycosyltransferase subunit DDOST/WBP1 [K12670]
l(1)G0320 (140755870): translocon-associated protein subunit alpha [K13249]
SsRbeta (140749795): translocon-associated protein subunit beta [K13250]
TER94 (140752377): transitional endoplasmic reticulum ATPase [K13525]
Yod1 (140750014): ubiquitin thioesterase OTU1 [K13719; EC 3.1.2.-]
140757926: thioredoxin domain-containing protein 5 [K13984; EC 5.3.4.1]
Der-2 (140757439): Derlin-2/3 [K13989]
alt (140742767): ribosome-binding protein 1 [K14000]
140748028: prolactin regulatory element-binding protein [K14003]
Sec13 (140742696): protein transport protein SEC13 [K14004]
Sec31 (140753723): protein transport protein SEC31 [K14005]
Sec23 (140742683): protein transport protein SEC23 [K14006]
Sec24AB (140751084): protein transport protein SEC24 [K14007]
Sec24CD (140754755): protein transport protein SEC24 [K14007]
140749862: endoplasmic reticulum lectin 1 [K14008]
TRAM (140752958): translocating chain-associated membrane protein 1 [K14010]
Gint3 (140755043): UBX domain-containing protein 6 [K14011]
p47 (140755013): UBX domain-containing protein 1 [K14012]
Svip (140745265): small VCP/p97-interacting protein [K14014]
Npl4 (140744050): nuclear protein localization protein 4 [K14015]
Ufd1-like (140746167): ubiquitin fusion degradation protein 1 [K14016]
Plap (140751124): phospholipase A-2-activating protein [K14018]
wfs1 (140746728): wolfamin [K14020]
140752795: selenoprotein S [K14025]
Hrd3 (140742642): SEL1 protein [K14026]
Ostgamma (140751524): dolichyl-diphosphooligosaccharide---protein glycosyltransferase subunit MAGT1/TUSC3 [K19478]
alpha-Man-Ib (140743334): endoplasmic reticulum Man9GlcNAc2 1,2-alpha-mannosidase [K23741; EC 3.2.1.209]
140748010: oligosaccharyltransferase complex subunit OSTC [K26501]
kud (140757861): transmembrane protein 258 [K26502]
140753840: dolichyl-diphosphooligosaccharide--protein glycosyltransferase subunit KCP2 [K28202]
